A KEGG organism pathway
Organism: Fragaria vesca (woodland strawberry) (Eukaryotes > Plants > Eudicots > Rose family)
Derived from the reference map by orthology, which does not show that the pathway is active here.

Genes:
101293674: DNA polymerase I A, chloroplastic/mitochondrial [K02335; EC 2.7.7.7]
101301042: RING-box protein 1a-like [K03868; EC 2.3.2.32]
101302106: RING-box protein 1a [K03868; EC 2.3.2.32]
101307444: RING-box protein 1a-like [K03868; EC 2.3.2.32]
105350254: cullin-4 [K10609]
101298151: DNA damage-binding protein 1 [K10610]
101313874: protein DAMAGED DNA-BINDING 2 [K10140]
101302790: DNA repair protein complementing XP-C cells [K10838]
101295334: ubiquitin receptor RAD23d-like [K10839]
101291160: ubiquitin receptor RAD23d-like [K10839]
101293607: ubiquitin receptor RAD23b [K10839]
101312690: DNA excision repair protein ERCC-8-like [K10570]
101292268: protein CHROMATIN REMODELING 8 [K10841]
101311900: UV-stimulated scaffold protein A homolog [K23720]
101311314: DNA-directed RNA polymerase II subunit 1 [K03006; EC 2.7.7.6]
101291382: DNA-directed RNA polymerase II subunit 1 [K03006; EC 2.7.7.6]
101295402: DNA-directed RNA polymerase II subunit RPB2 [K03010; EC 2.7.7.6]
101309176: DNA-directed RNA polymerases II, IV and V subunit 3 [K03011]
101312195: DNA-directed RNA polymerase II subunit 4 [K03012]
101305540: DNA-directed RNA polymerases IV and V subunit 4 [K03012]
101312481: DNA-directed RNA polymerase V subunit 5C [K03013]
101294279: DNA-directed RNA polymerase V subunit 5A-like [K03013]
101310713: DNA-directed RNA polymerases II and IV subunit 5A-like [K03013]
101301242: DNA-directed RNA polymerases II and IV subunit 5A-like [K03013]
101302414: DNA-directed RNA polymerases II and V subunit 6B-like [K03014]
101292518: DNA-directed RNA polymerase II subunit RPB7 [K03015]
101314988: DNA-directed RNA polymerases II and V subunit 8A-like [K03016]
101300927: DNA-directed RNA polymerases II and V subunit 8A-like [K03016]
101311742: DNA-directed RNA polymerases II, IV and V subunit 9A [K03017]
101307391: DNA-directed RNA polymerases I, II, and III subunit RPABC5 [K03007]
101305416: DNA-directed RNA polymerases II, IV and V subunit 11 [K03008]
101291526: cyclin-dependent kinase D-3 [K02202; EC 2.7.11.22, 2.7.11.23]
101293928: uncharacterized LOC101293928 [K10842]
101291933: cyclin-H1-1 [K06634]
101312439: DNA repair helicase XPB1-like [K10843; EC 5.6.2.4]
101302602: DNA repair helicase XPB1-like [K10843; EC 5.6.2.4]
101292564: DNA repair helicase UVH6 [K10844; EC 5.6.2.3]
101302757: general transcription factor IIH subunit 5-like [K10845]
101303419: general transcription factor IIH subunit 5 [K10845]
101303127: probable RNA polymerase II transcription factor B subunit 1-1 [K03141]
GTF2H2 (101309025): general transcription factor IIH, polypeptide 2, 44kDa [K03142]
101302718: general transcription factor IIH subunit 3 [K03143]
101297997: general transcription factor IIH subunit 4 [K03144]
101313912: DNA repair protein UVH3 [K10846]
101309941: replication protein A 70 kDa DNA-binding subunit E [K07466]
101313246: replication protein A 70 kDa DNA-binding subunit A [K07466]
101298717: replication protein A 70 kDa DNA-binding subunit B [K07466]
101300878: replication protein A 32 kDa subunit A-like [K10739]
101301477: replication protein A 32 kDa subunit B-like [K10739]
101315356: replication protein A 14 kDa subunit B [K10740]
101307891: DNA repair endonuclease UVH1 [K10848; EC 3.1.-.-]
101302568: DNA excision repair protein ERCC-1 [K10849]
101292262: DNA polymerase delta catalytic subunit [K02327; EC 2.7.7.7]
101314775: DNA polymerase delta small subunit [K02328]
105350465: uncharacterized LOC105350465 [K03504]
101311617: DNA polymerase delta subunit 4 [K03505]
101291492: DNA polymerase epsilon catalytic subunit A-like [K02324; EC 2.7.7.7]
101311384: DNA polymerase epsilon subunit 2 [K02325; EC 2.7.7.7]
101308930: DNA polymerase epsilon subunit 3 [K02326; EC 2.7.7.7]
101292195: proliferating cell nuclear antigen [K04802]
101291230: proliferating cell nuclear antigen-like [K04802]
101300462: proliferating cell nuclear antigen-like [K04802]
101310362: proliferating cell nuclear antigen-like [K04802]
101310667: replication factor C subunit 1 [K10754]
101291886: replication factor C subunit 2 [K10755]
101291141: replication factor C subunit 2 [K10755]
101300110: replication factor C subunit 3 [K10756]
101312015: replication factor C subunit 3 [K10756]
101313160: uncharacterized LOC101313160 [K10756]
101303754: replication factor C subunit 3-like [K10756]
101294217: DNA ligase 1-like [K10747; EC 6.5.1.1, 6.5.1.6, 6.5.1.7]

The pathway described above: Nucleotide excision repair - Fragaria vesca (woodland strawberry)
KEGG pathway fve03420
Class: Genetic Information Processing > Replication and repair
